Organism: Halobacteroides halobius DSM 5150. Proteins placed by automatic annotation (unreviewed entries).

Sub-pathway: CoA from (R)-pantothenate
Step 1 of 5: pantothenate kinase (EC 2.7.1.33). Genes: coaX (Halha_0140, L0K4F8)
  (R)-pantothenate + ATP = (R)-4'-phosphopantothenate + ADP + H(+) [RHEA:16373]
Step 3 of 5: phosphopantothenoylcysteine decarboxylase (EC 4.1.1.36); phosphopantothenate--cysteine ligase (CTP) (EC 6.3.2.5). Genes: coaBC (Halha_0861, L0K6F8)
  N-[(R)-4-phosphopantothenoyl]-L-cysteine + H(+) = (R)-4'-phosphopantetheine + CO2 [RHEA:16793]
  (R)-4'-phosphopantothenate + L-cysteine + CTP = N-[(R)-4-phosphopantothenoyl]-L-cysteine + CMP + diphosphate + H(+) [RHEA:19397]
Step 4 of 5: pantetheine-phosphate adenylyltransferase (EC 2.7.7.3). Genes: coaD (Halha_1209, L0K796)
  (R)-4'-phosphopantetheine + ATP + H(+) = 3'-dephospho-CoA + diphosphate [RHEA:19801]
Step 5 of 5: dephospho-CoA kinase (EC 2.7.1.24). Genes: coaE (Halha_0434, L0K587)
  3'-dephospho-CoA + ATP = ADP + CoA + H(+) [RHEA:18245]

Pathway: coenzyme A biosynthesis (cofactor biosynthesis) in Halobacteroides halobius DSM 5150.
